One subsystem of EMBL GEMs Couchioplanes caeruleus subsp caeruleus DSM 43634, a genome-scale metabolic model of Couchioplanes caeruleus subsp caeruleus DSM 43634: 7 reactions and 3 genes.
The model file names no subsystems; reactions are grouped by the subsystem or pathway that their identifiers have in BiGG, VMH, KEGG or MetaCyc, so a group may be only a fragment of its pathway.

reaction | equation | compartment | EC | gene rule | PMID
Benzoate 1,2-dioxygenase | H+ + NADH + O2 + Benzoate → NAD+ + Cis-1,2-Dihydroxycyclohexa-3,5-diene-1-carboxylate | cytosol | 1.14.12.10 | - | -
1,2-dihydrodihydroxybenzoate dehydrogenase | NAD+ + Cis-1,2-Dihydroxycyclohexa-3,5-diene-1-carboxylate → CO2 + NADH + Catechol | cytosol | 1.3.1.25 | WP_071803703.1 | -
Catechol 1,2-dioxygenase; | O2 + Catechol → 2 H+ + Cis,cis-Muconate | cytosol | 1.13.11.1 | - | -
Muconate cycloisomerase | H+ + Cis,cis-Muconate ⇌ Mucolactone | cytosol | 5.5.1.1 | - | -
Mucolactone isomerase | Mucolactone ⇌ 5-Oxo-4,5-dihydrofuran-2-acetate | cytosol | 5.3.3.4 | - | -
3-oxoadipate enol-lactone hydrolase | H2O + 5-Oxo-4,5-dihydrofuran-2-acetate → H+ + 3-Oxoadipate | cytosol | 3.1.1.24 | WP_071803564.1 or WP_084557782.1 | -
3-oxoadipate CoA-transferase | Succinyl-CoA + 3-Oxoadipate → 3-Oxoadipyl-CoA + Succinate | cytosol | 2.8.3.6 | - | -

Subsystem: Aromatic Compounds Degradation, B Ketoadipate pathway